Coenzyme F0 biosynthesis in Mycolicibacterium confluentis

Class: Cofactor biosynthesis. Proteins placed by automatic annotation (unreviewed entries).

Member: 5-amino-6-(D-ribitylamino)uracil--L-tyrosine 4-hydroxyphenyl transferase (EC 2.5.1.147); 7,8-didemethyl-8-hydroxy-5-deazariboflavin synthase (EC 4.3.1.32). Genes: fbiC (MCNF_08690, A0A7I7XSW8)
  5-amino-6-(D-ribitylamino)uracil + L-tyrosine + S-adenosyl-L-methionine = 5-amino-5-(4-hydroxybenzyl)-6-(D-ribitylimino)-5,6-dihydrouracil + 2-iminoacetate + 5'-deoxyadenosine + L-methionine + H(+) [RHEA:55200]
  5-amino-5-(4-hydroxybenzyl)-6-(D-ribitylimino)-5,6-dihydrouracil + S-adenosyl-L-methionine = 7,8-didemethyl-8-hydroxy-5-deazariboflavin + 5'-deoxyadenosine + L-methionine + NH4(+) + H(+) [RHEA:55204]
